Nitrogen metabolism - Nostoc carneum
KEGG pathway ncw00910
Organism: Nostoc carneum (Prokaryotes > Bacteria > Cyanobacteriota > Nostoc)
Projected from a reference pathway through KEGG orthologs, so not all of it need apply to this organism.
Only part of this genome's gene assignments is listed here.
Class: Metabolism > Energy metabolism

[Reactions]
* Nitrogen => Ammonia. 16 ATP + Nitrogen + 8 Reduced ferredoxin + 8 H+ + 16 H2O <=> 16 Orthophosphate + 16 ADP + 8 Oxidized ferredoxin + 2 Ammonia + Hydrogen (R05185, EC 1.18.6.1). Catalysed by nitrogenase iron protein NifH: NIES2107_08140, nifH2 (NIES2107_68140).

[Other genes on the map]
* NIES2107_40730: nitrite transporter NrtP [K02575]
* nrtA (NIES2107_40770): (GenBank) nitrate transport nitrate-binding protein NrtA [K15576]
* NIES2107_19600: nitrate transport permease [K15577]
* NIES2107_40760: nitrate transport permease [K15577]
* NIES2107_19580: nitrate transport ATP-binding subunits C and D [K15578; EC 7.3.2.4]
* NIES2107_40750: nitrate transport ATP-binding subunits C and D [K15578; EC 7.3.2.4]
* NIES2107_40740: nitrate transport ATP-binding subunits C and D [K15579]
